A KEGG organism pathway
Organism: Thermococcus radiotolerans (Prokaryotes > Archaea > Methanobacteriota > Thermococcus)
Genes are placed on KEGG's reference pathway by orthology. The organism may not use every step.

## Reactions
  L-Tyrosine <=> 3-(4-Hydroxyphenyl)pyruvate. L-Tyrosine + 2-Oxoglutarate <=> 3-(4-Hydroxyphenyl)pyruvate + L-Glutamate (R00734, EC 2.6.1.1, 2.6.1.9). Catalysed by aspartate aminotransferase: A3L10_06370; histidinol-phosphate aminotransferase: A3L10_01525, A3L10_02435.

Name of this pathway: Novobiocin biosynthesis - Thermococcus radiotolerans
KEGG pathway trl00401
Class: Metabolism > Biosynthesis of other secondary metabolites
